Organism: Candidatus Kurthia intestinigallinarum. Proteins placed by automatic annotation (unreviewed entries).

Sub-pathway: D-glyceraldehyde 3-phosphate and glycerone phosphate from D-glucose
Step 3 of 4: 6-phosphofructokinase (EC 2.7.1.11). Genes: pfkA (QI30_01670, A0A433RXZ9)
  beta-D-fructose 6-phosphate + ATP = beta-D-fructose 1,6-bisphosphate + ADP + H(+) [RHEA:16109]

Sub-pathway: D-glyceraldehyde 3-phosphate from glycerone phosphate
Step 1 of 1: triose-phosphate isomerase (EC 5.3.1.1). Genes: tpiA (QI30_14230, A0A433RRP1)
  D-glyceraldehyde 3-phosphate = dihydroxyacetone phosphate [RHEA:18585]

Sub-pathway: pyruvate from D-glyceraldehyde 3-phosphate
Step 2 of 5: phosphoglycerate kinase (EC 2.7.2.3). Genes: pgk (QI30_14225, A0A433RRX7)
  (2R)-3-phosphoglycerate + ATP = (2R)-3-phospho-glyceroyl phosphate + ADP [RHEA:14801]
Step 3 of 5: phosphoglycerate mutase (2,3-diphosphoglycerate-dependent) (EC 5.4.2.11); phosphoglycerate mutase (2,3-diphosphoglycerate-independent) (EC 5.4.2.12). Genes: gpmI (QI30_14235, A0A433RRR8)
  (2R)-2-phosphoglycerate = (2R)-3-phosphoglycerate [RHEA:15901]
Step 4 of 5: phosphopyruvate hydratase (EC 4.2.1.11). Genes: eno (QI30_14240, A0A433RRN8)
  (2R)-2-phosphoglycerate = phosphoenolpyruvate + H2O [RHEA:10164]
Step 5 of 5: pyruvate kinase (EC 2.7.1.40). Genes: QI30_01675 (A0A433RXZ4)
  pyruvate + ATP = phosphoenolpyruvate + ADP + H(+) [RHEA:18157]

Pathway: glycolysis (carbohydrate degradation) in Candidatus Kurthia intestinigallinarum.
